Type IX secretion/gliding motility system in Candidatus Cloacimonas acidaminovorans Evry

Genome GCF_000146065.2 (Other_Bacteria); 7 of 17 orthologous groups present.

- PorQ, Type IX secretion system outer membrane component PorQ (COG6068): CLOAM_RS02740 (WP_015424323.1, 300 aa), CLOAM_RS02935 (WP_232502702.1, 323 aa), CLOAM_RS07640 (WP_015425321.1, 318 aa)
- PorT, Type IX secretion system outer membrane porin PorT/SprT, contains beta-barrel domain (COG6069): CLOAM_RS08975 (WP_015425591.1, 224 aa)
- PorU, Type IX secretion system sortase component PorU (COG6070): CLOAM_RS03490 (WP_015424477.1, 1278 aa), CLOAM_RS04245 (WP_015424627.1, 1050 aa)
- PorV, Type IX secretion system outer membrane component PorV/LptO (COG6071): CLOAM_RS02870 (WP_044278861.1, 343 aa), CLOAM_RS05785 (WP_015424943.1, 341 aa)
- PorX, Response regulator PorX of type IX secretion system, combines REC and PglZ domains (COG6076): CLOAM_RS07695 (WP_015425334.1, 519 aa)
- SprA, Type IX secretion system outer membrane translocon component Sov/SprA (COG6073): CLOAM_RS05440 (WP_015424869.1, 2130 aa)
- CTD-A, Type IX system secreted protein, contains C-terminal sorting domain type A (COG6083): CLOAM_RS00060 (WP_015423790.1, 907 aa), CLOAM_RS00095 (WP_015423797.1, 909 aa), CLOAM_RS00155 (WP_015423809.1, 655 aa), CLOAM_RS00280 (WP_044278737.1, 615 aa), CLOAM_RS00315 (WP_015423836.1, 1086 aa), CLOAM_RS00405 (WP_015423856.1, 854 aa), CLOAM_RS00485 (WP_015423872.1, 964 aa), CLOAM_RS00600 (WP_015423894.1, 492 aa), CLOAM_RS00610 (WP_044278754.1, 913 aa), CLOAM_RS00785 (WP_015423935.1, 1206 aa), CLOAM_RS00825 (WP_044278759.1, 764 aa), CLOAM_RS00880 (WP_044278762.1, 335 aa), CLOAM_RS00920 (WP_015423963.1, 1850 aa), CLOAM_RS01230 (WP_232502687.1, 1599 aa), CLOAM_RS01295 (WP_044278781.1, 643 aa), CLOAM_RS01455 (WP_015424071.1, 999 aa), CLOAM_RS01500 (WP_015424080.1, 746 aa), CLOAM_RS01890 (WP_015424162.1, 558 aa), CLOAM_RS02115 (WP_015424206.1, 1820 aa), CLOAM_RS02485 (WP_015424278.1, 1001 aa), CLOAM_RS02650 (WP_015424310.1, 725 aa), CLOAM_RS02735 (WP_015424322.1, 1045 aa), CLOAM_RS02745 (WP_015424324.1, 1404 aa), CLOAM_RS02760 (WP_044278853.1, 1192 aa), CLOAM_RS02865 (WP_015424347.1, 727 aa), CLOAM_RS02995 (WP_015424376.1, 1817 aa), CLOAM_RS03655 (WP_015424511.1, 672 aa), CLOAM_RS03835 (WP_015424542.1, 905 aa), CLOAM_RS04135 (WP_015424606.1, 982 aa), CLOAM_RS04235 (WP_044278921.1, 1172 aa), CLOAM_RS04665 (WP_044278935.1, 1263 aa), CLOAM_RS04670 (WP_015424715.1, 1228 aa), CLOAM_RS05090 (WP_015424801.1, 760 aa), CLOAM_RS05690 (WP_018197903.1, 275 aa), CLOAM_RS05765 (WP_015424940.1, 710 aa), CLOAM_RS05790 (WP_015424944.1, 1044 aa), CLOAM_RS06180 (WP_015425021.1, 1174 aa), CLOAM_RS06215 (WP_015425027.1, 1036 aa), CLOAM_RS06895 (WP_232502667.1, 670 aa), CLOAM_RS07055 (WP_015425206.1, 974 aa), CLOAM_RS07160 (WP_015425228.1, 935 aa), CLOAM_RS07325 (WP_044279061.1, 1009 aa), CLOAM_RS07370 (WP_015425269.1, 579 aa), CLOAM_RS07580 (WP_015425310.1, 1008 aa), CLOAM_RS07620 (WP_015425318.1, 630 aa), CLOAM_RS07645 (WP_044279083.1, 6455 aa), CLOAM_RS07670 (WP_015425330.1, 451 aa), CLOAM_RS07950 (WP_044279095.1, 1306 aa), CLOAM_RS07965 (WP_015425387.1, 657 aa), CLOAM_RS08005 (WP_015425395.1, 350 aa), CLOAM_RS08105 (WP_015425415.1, 411 aa), CLOAM_RS08395 (WP_015425473.1, 735 aa), CLOAM_RS08440 (WP_320408533.1, 2021 aa), CLOAM_RS08540 (WP_015425501.1, 959 aa), CLOAM_RS08785 (WP_044279130.1, 2217 aa), CLOAM_RS08855 (WP_044279137.1, 446 aa), CLOAM_RS09010 (WP_015424328.1, 809 aa), CLOAM_RS09040 (WP_015424738.1, 594 aa), CLOAM_RS09960 (WP_015424774.1, 132 aa), CLOAM_RS09990 (WP_232502663.1, 471 aa), CLOAM_RS10055 (WP_269764021.1, 183 aa)
Not found in this genome: PorK (COG6063), PorL (COG6064), PorM (COG6065), PorN (COG6066), PorP (COG6067), PorW (COG6072), Plug (COG6074), SprB (COG6075), CTD-B (COG6085), CTD-C (COG6086)
